# Protein biosynthesis > organelle machinery > plastidial ribosome > plastidial ribosome-associated proteins > hibernation-promoting factor (PSRP1)

Organism: Physcomitrium patens
Source: MapMan bin assignment (PLAZA 5.0)

Genes assigned to this bin (2):
- LOC112274408 (ribosome-binding factor PSRP1, chloroplastic)
- LOC112295268 (ribosome-binding factor PSRP1, chloroplastic)

Identifier: 17.7.2.3.1
Parent bin: Protein biosynthesis > organelle machinery > plastidial ribosome > plastidial ribosome-associated proteins
